One subsystem of EMBL GEMs Acinetobacter gerneri DSM 14967 CIP 107464, a genome-scale metabolic model of Acinetobacter gerneri DSM 14967 CIP 107464: 3 reactions and 3 genes.
The model file names no subsystems; reactions are grouped by the subsystem or pathway that their identifiers have in BiGG, VMH, KEGG or MetaCyc, so a group may be only a fragment of its pathway.

1. Adenylate kinase
   CMP + CTP <-> 2 CDP  (cytosol)
   Genes: adk

2. Adenylate kinase
   CTP + DCMP <-> CDP + DCDP  (cytosol)
   Genes: adk

3. Sulfate adenylyltransferase, EC 2.7.7.4
   ATP + H+ + Sulfate -> Adenosine 5'-phosphosulfate + Diphosphate  (cytosol)
   Genes: cysN and WP_004856728.1

Genes: adk, cysN, WP_004856728.1

Subsystem: Nucleotides